7-cyano-7-deazaguanine biosynthesis in Microvirga guangxiensis

Class: Purine metabolism. Proteins placed by automatic annotation (unreviewed entries).

Member: 6-carboxytetrahydropterin synthase (EC 4.1.2.50). Genes: SAMN02927923_01480 (A0A1G5GEH5)
  7,8-dihydroneopterin 3'-triphosphate + H2O = 6-carboxy-5,6,7,8-tetrahydropterin + triphosphate + acetaldehyde + 2 H(+) [RHEA:27966]
